Pathway: Mismatch repair - Novosphingobium aromaticivorans
KEGG pathway nar03430
Organism: Novosphingobium aromaticivorans (Prokaryotes > Bacteria > Alphaproteobacteria > Novosphingobium)
Genes are placed on KEGG's reference pathway by orthology. The organism may not use every step.
Class: Genetic Information Processing > Replication and repair

DNA mismatch repair (MMR) is a highly conserved biological pathway that plays a key role in maintaining genomic stability. MMR corrects DNA mismatches generated during DNA replication, thereby preventing mutations from becoming permanent in dividing cells. MMR also suppresses homologous recombination and was recently shown to play a role in DNA damage signaling. Defects in MMR are associated with genome-wide instability, predisposition to certain types of cancer including HNPCC, resistance to certain chemotherapeutic agents, and abnormalities in meiosis and sterility in mammalian systems. The Escherichia coli MMR pathway has been extensively studied and is well characterized. In E. coli, the mismatch-activated MutS-MutL-ATP complex licenses MutH to incise the nearest unmethylated GATC sequence. UvrD and an exonuclease generate a gap. This gap is filled by pol III and DNA ligase. The GATC sites are then methylated by Dam. Several human MMR proteins have been identified based on their homology to E. coli MMR proteins. These include human homologs of MutS and MutL. Although E. coli MutS and MutL proteins are homodimers, human MutS and MutL homologs are heterodimers. The role of hemimethylated dGATC sites as a signal for strand discrimination is not conserved from E. coli to human. Human MMR is presumed to be nick-directed in vivo, and is thought to discriminate daughter and template strands using a strand-specific nick.

Genes:
Saro_3293: DNA mismatch repair protein MutS [K03555]
Saro_2127: DNA mismatch repair protein MutL [K03572]
Saro_1293: ATP-dependent DNA helicase, Rep family [K03657; EC 5.6.2.4]
Saro_0171: Exodeoxyribonuclease VII large subunit [K03601; EC 3.1.11.6]
Saro_2254: Exodeoxyribonuclease VII small subunit [K03602; EC 3.1.11.6]
Saro_2274: exonuclease RecJ [K07462; EC 3.1.-.-]
Saro_2848: single-strand binding protein [K03111]
Saro_2190: single-strand binding protein [K03111]
Saro_3966: single-strand binding protein/Primosomal replication protein n [K03111]
Saro_1770: DNA polymerase III, alpha subunit [K02337; EC 2.7.7.7]
Saro_1429: DNA polymerase III, beta subunit [K02338; EC 2.7.7.7]
Saro_0639: DNA polymerase III beta subunit family protein [K02338; EC 2.7.7.7]
Saro_1357: DNA polymerase III, subunits gamma and tau [K02343; EC 2.7.7.7]
Saro_3217: DNA polymerase III, delta subunit [K02340; EC 2.7.7.7]
Saro_1940: DNA polymerase III, delta prime subunit [K02341; EC 2.7.7.7]
Saro_0113: DNA polymerase III, epsilon subunit [K02342; EC 2.7.7.7]
Saro_0892: DNA polymerase III chi subunit, HolC [K02339; EC 2.7.7.7]
Saro_1738: DNA ligase, NAD-dependent [K01972; EC 6.5.1.2]
